(S)-3-hydroxy-3-methylglutaryl-CoA degradation in Agrilus planipennis

Class: Metabolic intermediate metabolism. Proteins placed by automatic annotation (unreviewed entries).

Sub-pathway: acetoacetate from (S)-3-hydroxy-3-methylglutaryl-CoA
Step 1 of 1: hydroxymethylglutaryl-CoA lyase (EC 4.1.3.4). Genes: LOC108738199 (A0A1W4X3N6)
  (3S)-3-hydroxy-3-methylglutaryl-CoA = acetoacetate + acetyl-CoA [RHEA:24404]
